A KEGG organism pathway
Organism: Piscinibacter gummiphilus (Prokaryotes > Bacteria > Betaproteobacteria > Piscinibacter)
Derived from the reference map by orthology, which does not show that the pathway is active here.

Reaction sequence 1 (genes listed for only part of it)
1) Chorismate <=> 4-Hydroxybenzoate. Reaction R01302. No gene is listed for this step.
2) 4-Hydroxybenzoate + all-trans-Polyprenyl diphosphate => 4-Hydroxy-3-polyprenylbenzoate. all-trans-Polyprenyl diphosphate + 4-Hydroxybenzoate <=> 4-Hydroxy-3-polyprenylbenzoate + Diphosphate (R05000, EC 2.5.1.39). Catalysed by 4-hydroxybenzoate polyprenyltransferase: A4W93_28150.
3) 4-Hydroxy-3-polyprenylbenzoate => 2-Polyprenylphenol. 2-Polyprenylphenol + CO2 <=> 4-Hydroxy-3-polyprenylbenzoate (R04985, EC 4.1.1.98). Catalysed by flavin prenyltransferase: A4W93_24415.
4) 2-Polyprenylphenol => 2-Polyprenyl-6-hydroxyphenol. Reaction R08768. No gene is listed for this step.
5) 2-Polyprenyl-6-hydroxyphenol => 2-Polyprenyl-6-methoxyphenol. 2-Polyprenyl-6-hydroxyphenol + S-Adenosyl-L-methionine <=> 2-Polyprenyl-6-methoxyphenol + S-Adenosyl-L-homocysteine (R08769, EC 2.1.1.222). Catalysed by 2-polyprenyl-6-hydroxyphenyl methylase / 3-demethylubiquinone-9 3-methyltransferase: A4W93_08220.
6) 2-Polyprenyl-6-methoxyphenol => 2-Methoxy-6-all-trans-polyprenyl-1,4-benzoquinol. 2-Polyprenyl-6-methoxyphenol + Oxygen <=> 2-Methoxy-6-all-trans-polyprenyl-1,4-benzoquinol + H2O (R12658, EC 1.14.13.-). Catalysed by 2-octaprenyl-6-methoxyphenol hydroxylase: A4W93_26530.
7) 2-Methoxy-6-all-trans-polyprenyl-1,4-benzoquinol => 5-Methoxy-2-methyl-3-(all-trans-polyprenyl)benzene-1,4-diol. S-Adenosyl-L-methionine + 2-Methoxy-6-all-trans-polyprenyl-1,4-benzoquinol <=> S-Adenosyl-L-homocysteine + 5-Methoxy-2-methyl-3-(all-trans-polyprenyl)benzene-1,4-diol (R09737, EC 2.1.1.201). Catalysed by demethylmenaquinone methyltransferase / 2-methoxy-6-polyprenyl-1,4-benzoquinol methylase: A4W93_21360.
8) 5-Methoxy-2-methyl-3-(all-trans-polyprenyl)benzene-1,4-diol => 3-Demethylubiquinol. 5-Methoxy-2-methyl-3-(all-trans-polyprenyl)benzene-1,4-diol + Reduced acceptor + Oxygen <=> 3-Demethylubiquinol + Acceptor + H2O (R12067, EC 1.14.99.60). Catalysed by 3-demethoxyubiquinol 3-hydroxylase: A4W93_05675, A4W93_18995.
9) 3-Demethylubiquinol => Ubiquinol. S-Adenosyl-L-methionine + 3-Demethylubiquinol <=> S-Adenosyl-L-homocysteine + Ubiquinol (R12657, EC 2.1.1.64). Catalysed by 2-polyprenyl-6-hydroxyphenyl methylase / 3-demethylubiquinone-9 3-methyltransferase: A4W93_08220.

Further reactions
* 1,4-Dihydroxy-2-naphthoyl-CoA => 1,4-Dihydroxy-2-naphthoate. 1,4-Dihydroxy-2-naphthoyl-CoA + H2O <=> 1,4-Dihydroxy-2-naphthoate + CoA (R07262, EC 3.1.2.28). Catalysed by 1,4-dihydroxy-2-naphthoyl-CoA hydrolase: A4W93_06735.
* Demethylmenaquinol => Menaquinol. Demethylmenaquinol + S-Adenosyl-L-methionine <=> Menaquinol + S-Adenosyl-L-homocysteine (R09736, EC 2.1.1.163). Catalysed by demethylmenaquinone methyltransferase / 2-methoxy-6-polyprenyl-1,4-benzoquinol methylase: A4W93_21360.
* Phylloquinone => Phylloquinol. Phylloquinone + NADH + H+ <=> Phylloquinol + NAD+ (R03816, EC 1.6.5.2). Catalysed by NAD(P)H dehydrogenase (quinone): A4W93_24760; NAD(P)H dehydrogenase (quinone): A4W93_18505; NAD(P)H dehydrogenase (quinone): A4W93_00600.
* Links 2-Polyprenyl-3-methyl-6-methoxy-1,4-benzoquinone and 2-Polyprenyl-3-methyl-5-hydroxy-6-methoxy-1,4-benzoquinone. 2-Polyprenyl-3-methyl-6-methoxy-1,4-benzoquinone + Reduced acceptor + Oxygen <=> 2-Polyprenyl-3-methyl-5-hydroxy-6-methoxy-1,4-benzoquinone + Acceptor + H2O (R08775, EC 1.14.13.-). Catalysed by 3-demethoxyubiquinol 3-hydroxylase: A4W93_05675, A4W93_18995.
* Menaquinone => Menaquinol. Menaquinone + H+ + NADH <=> Menaquinol + NAD+ (R02964, EC 1.6.5.2). Catalysed by NAD(P)H dehydrogenase (quinone): A4W93_24760; NAD(P)H dehydrogenase (quinone): A4W93_18505; NAD(P)H dehydrogenase (quinone): A4W93_00600.
* 3-(4-Hydroxyphenyl)pyruvate => Homogentisate. 3-(4-Hydroxyphenyl)pyruvate + Oxygen <=> Homogentisate + CO2 (R02521, EC 1.13.11.27). Catalysed by 4-hydroxyphenylpyruvate dioxygenase: A4W93_11745, A4W93_14410.
* 2-Polyprenyl-6-methoxyphenol + Oxygen <=> 2-Polyprenyl-6-methoxy-1,4-benzoquinone + H2O (R08773, EC 1.14.13.-). Catalysed by 2-octaprenyl-6-methoxyphenol hydroxylase: A4W93_26530.
* 2-Polyprenyl-6-methoxy-1,4-benzoquinone + S-Adenosyl-L-methionine <=> 2-Polyprenyl-3-methyl-6-methoxy-1,4-benzoquinone + S-Adenosyl-L-homocysteine (R08774). Catalysed by demethylmenaquinone methyltransferase / 2-methoxy-6-polyprenyl-1,4-benzoquinol methylase: A4W93_21360.

This pathway is Ubiquinone and other terpenoid-quinone biosynthesis - Piscinibacter gummiphilus.
KEGG pathway rgu00130
Class: Metabolism > Metabolism of cofactors and vitamins
